EMBL GEMs Streptobacillus hongkongensis DSM 26322: Pyrimidine metabolism
Organism: Streptobacillus hongkongensis DSM 26322
4 reactions and 3 genes.
The model file names no subsystems; reactions are grouped by the subsystem or pathway that their identifiers have in BiGG, VMH, KEGG or MetaCyc, so a group may be only a fragment of its pathway.

reaction | equation | compartment | EC | gene rule | PMID
DCMPDA: DCMP deaminase | DCMP + H+ + H2O <-> DUMP + Ammonium | cytosol | 3.5.4.12 | WP_066896812.1 | -
PYNP1: Pyrimidine-nucleoside phosphorylase (cytosine) | Cytosine + Alpha-D-Ribose 1-phosphate -> Cytidine + Phosphate | cytosol | 2.4.2.2 | WP_066895757.1 | -
ITCY: ITP:cytidine 5'-phosphotransferase | Cytidine + ITP -> CMP + H+ + IDP | cytosol | 2.7.1.48 | WP_066896965.1 | -
URIK3: Uridine kinase (ITP:Uridine) | ITP + Uridine -> H+ + IDP + UMP | cytosol | 2.7.1.48 | WP_066896965.1 | -

Genes: WP_066896812.1, WP_066896965.1, WP_066895757.1